3-deoxy-D-manno-octulosonate biosynthesis in Flavobacterium sandaracinum

Class: Carbohydrate biosynthesis. Proteins placed by automatic annotation (unreviewed entries).

Sub-pathway: 3-deoxy-D-manno-octulosonate from D-ribulose 5-phosphate
Step 2 of 3: 3-deoxy-8-phosphooctulonate synthase (EC 2.5.1.55). Genes: E0F91_02000 (A0A4R5DA15)
  D-arabinose 5-phosphate + phosphoenolpyruvate + H2O = 3-deoxy-alpha-D-manno-2-octulosonate-8-phosphate + phosphate [RHEA:14053]
